A KEGG organism pathway
Organism: Nitrosomonas domestica wSCUT-1
Projected from a reference pathway through KEGG orthologs, so not all of it need apply to this organism.
Only part of this genome's gene assignments is listed here.

[Reactions]
  3-Phospho-D-glycerate <=> 2-Phospho-D-glycerate. 2-Phospho-D-glycerate <=> 3-Phospho-D-glycerate (R01518, EC 5.4.2.11). Catalysed by 2,3-bisphosphoglycerate-dependent phosphoglycerate mutase: gpmA (RBH92_01410).
  Phosphoenolpyruvate => Pyruvate. ATP + Pyruvate <=> ADP + Phosphoenolpyruvate (R00200, EC 2.7.1.40). Catalysed by pyruvate kinase: pyk (RBH92_13080).
  Acetate => Acetyl-CoA. ATP + Acetate + CoA <=> AMP + Diphosphate + Acetyl-CoA (R00235, EC 6.2.1.1). Catalysed by acetyl-CoA synthetase: acs (RBH92_08230).

The pathway described above: Glycolysis / Gluconeogenesis - Nitrosomonas domestica wSCUT-1
KEGG pathway ndm00010
Class: Metabolism > Carbohydrate metabolism
